Clusters of the STRING functional association network
Organism: Oryza barthii
Each line gives the genes, then the name.

A0A0D3ER46, A0A0D3ER54, A0A0D3GVI9, A0A0D3HLW0, A0A0D3HLW2, A0A0D3HLW5, A0A0D3HLW8 -> Mixed, incl. Oxidative RNA demethylation, and Non-specific lipid-transfer protein-like
A0A0D3F7S4, A0A0D3F7S5, A0A0D3FVK3, A0A0D3GLY7, A0A0D3HUG6 -> Growth factor receptor cysteine-rich domain superfamily, and Legume lectin domain
A0A0D3EZ58, A0A0D3FIM4, A0A0D3GP35, A0A0D3GUH9, A0A0D3HCE3 -> Mixed, incl. HNH endonuclease, and Protein of unknown function DUF3678
A0A0D3ELN0, A0A0D3ELZ3, A0A0D3EPT1, A0A0D3ERF1, A0A0D3ESL7, A0A0D3EXJ7, A0A0D3EZ93, A0A0D3F044, A0A0D3F2R7, A0A0D3F869, A0A0D3F9S8, A0A0D3FAD3, A0A0D3FB02, A0A0D3FBW3, A0A0D3FFZ1, A0A0D3FGY0, A0A0D3FHG6, A0A0D3FKN8, A0A0D3FLA8, A0A0D3FMB9, A0A0D3FMZ8, A0A0D3FNB2, A0A0D3FPM7, A0A0D3FW24, A0A0D3FX28, A0A0D3FYF1, A0A0D3G0Q9, A0A0D3G2F8, A0A0D3G2L0, A0A0D3G3E4, A0A0D3G8K9, A0A0D3G9D8, A0A0D3GE02, A0A0D3GF02, A0A0D3GFM2, A0A0D3GFT6, A0A0D3GIL5, A0A0D3GR07, A0A0D3GRK5, A0A0D3GUA4, A0A0D3GUJ3, A0A0D3GWN2, A0A0D3H180, A0A0D3H2V7, A0A0D3H362, A0A0D3H3M2, A0A0D3H4I3, A0A0D3H7J5, A0A0D3H977, A0A0D3HPS5, A0A0D3HVH0, A0A0D3HVH3 -> Mixed, incl. Kinesin motor, catalytic domain. ATPase., and Microtubule-associated protein, MAP65/Ase1/PRC1
A0A0D3ELN0, A0A0D3ELZ3, A0A0D3EPT1, A0A0D3ERF1, A0A0D3ESL7, A0A0D3EXJ7, A0A0D3EZ93, A0A0D3F044, A0A0D3F9S8, A0A0D3FAD3, A0A0D3FB02, A0A0D3FBW3, A0A0D3FFZ1, A0A0D3FGY0, A0A0D3FHG6, A0A0D3FKN8, A0A0D3FLA8, A0A0D3FMB9, A0A0D3FMZ8, A0A0D3FNB2, A0A0D3FPM7, A0A0D3FW24, A0A0D3FX28, A0A0D3G0Q9, A0A0D3G2F8, A0A0D3G2L0, A0A0D3G3E4, A0A0D3G8K9, A0A0D3G9D8, A0A0D3GE02, A0A0D3GF02, A0A0D3GFM2, A0A0D3GFT6, A0A0D3GIL5, A0A0D3GR07, A0A0D3GRK5, A0A0D3GUA4, A0A0D3GUJ3, A0A0D3GWN2, A0A0D3H180, A0A0D3H2V7, A0A0D3H362, A0A0D3H3M2, A0A0D3H4I3, A0A0D3H7J5, A0A0D3HVH3 -> Mixed, incl. Kinesin motor, catalytic domain. ATPase., and Microtubule-associated protein, MAP65/Ase1/PRC1
A0A0D3EPT1, A0A0D3ERF1, A0A0D3ESL7, A0A0D3EXJ7, A0A0D3EZ93, A0A0D3F044, A0A0D3F9S8, A0A0D3FAD3, A0A0D3FB02, A0A0D3FBW3, A0A0D3FFZ1, A0A0D3FGY0, A0A0D3FHG6, A0A0D3FKN8, A0A0D3FLA8, A0A0D3FMB9, A0A0D3FMZ8, A0A0D3FNB2, A0A0D3FPM7, A0A0D3FW24, A0A0D3FX28, A0A0D3G0Q9, A0A0D3G2F8, A0A0D3G2L0, A0A0D3G3E4, A0A0D3G9D8, A0A0D3GF02, A0A0D3GFM2, A0A0D3GIL5, A0A0D3GR07, A0A0D3GRK5, A0A0D3GUA4, A0A0D3GUJ3, A0A0D3GWN2, A0A0D3H180, A0A0D3H2V7, A0A0D3H362, A0A0D3H3M2, A0A0D3H4I3, A0A0D3H7J5, A0A0D3HVH3 -> Mixed, incl. Mitotic sister chromatid segregation, and Microtubule-associated protein, MAP65/Ase1/PRC1
A0A0D3EPT1, A0A0D3ERF1, A0A0D3EXJ7, A0A0D3EZ93, A0A0D3F044, A0A0D3FAD3, A0A0D3FB02, A0A0D3FBW3, A0A0D3FFZ1, A0A0D3FGY0, A0A0D3FKN8, A0A0D3FLA8, A0A0D3FMB9, A0A0D3FMZ8, A0A0D3FPM7, A0A0D3FW24, A0A0D3FX28, A0A0D3G0Q9, A0A0D3G2F8, A0A0D3G2L0, A0A0D3G3E4, A0A0D3G9D8, A0A0D3GF02, A0A0D3GFM2, A0A0D3GR07, A0A0D3GRK5, A0A0D3GUJ3, A0A0D3GWN2, A0A0D3H180, A0A0D3H2V7, A0A0D3H362, A0A0D3H3M2, A0A0D3H4I3, A0A0D3HVH3 -> Mitotic sister chromatid segregation, and Kinesin-like protein
A0A0D3EPT1, A0A0D3EXJ7, A0A0D3EZ93, A0A0D3FB02, A0A0D3FBW3, A0A0D3FKN8, A0A0D3FLA8, A0A0D3FMB9, A0A0D3FMZ8, A0A0D3FX28, A0A0D3G2F8, A0A0D3G3E4, A0A0D3G9D8, A0A0D3GF02, A0A0D3GFM2, A0A0D3GR07, A0A0D3GRK5, A0A0D3GUJ3, A0A0D3GWN2, A0A0D3H180, A0A0D3H362, A0A0D3H4I3, A0A0D3HVH3 -> Mixed, incl. NMS complex, and Condensin complex
A0A0D3EZ93, A0A0D3FB02, A0A0D3FBW3, A0A0D3FKN8, A0A0D3FMB9, A0A0D3FMZ8, A0A0D3FX28, A0A0D3G2F8, A0A0D3G3E4, A0A0D3GFM2, A0A0D3GR07, A0A0D3GWN2, A0A0D3H180, A0A0D3H362, A0A0D3H4I3 -> Mixed, incl. NMS complex, and Spindle checkpoint signaling
A0A0D3EZ93, A0A0D3FKN8, A0A0D3FMB9, A0A0D3FMZ8, A0A0D3G2F8, A0A0D3GFM2, A0A0D3GWN2, A0A0D3H180, A0A0D3H362, A0A0D3H4I3 -> NMS complex, and Mad3/BUB1 homology region 1
A0A0D3FMB9, A0A0D3FMZ8, A0A0D3GFM2, A0A0D3H180, A0A0D3H4I3 -> NMS complex, and Mad3/BUB1 homology region 1
A0A0D3EPT1, A0A0D3EXJ7, A0A0D3G9D8, A0A0D3GF02, A0A0D3GUJ3 -> Mitotic chromosome condensation
A0A0D3FD44, A0A0D3G2J2, A0A0D3GMJ3, A0A0D3HDH7, A0A0D3HHH7 -> Mixed, incl. Probable zinc-ribbon domain, and Glucomannan 4-beta-mannosyltransferase activity
A0A0D3ERF1, A0A0D3F044, A0A0D3FAD3, A0A0D3FFZ1, A0A0D3FGY0, A0A0D3FPM7, A0A0D3FW24, A0A0D3G2L0, A0A0D3H2V7, A0A0D3H3M2 -> Spindle elongation, and Microtubule-associated protein, MAP65/Ase1/PRC1
A0A0D3ERF1, A0A0D3FFZ1, A0A0D3FGY0, A0A0D3FPM7, A0A0D3H3M2 -> Spindle elongation, and Microtubule depolymerization
A0A0D3ETX0, A0A0D3EXL3, A0A0D3EYA3, A0A0D3F2E3, A0A0D3F3B0, A0A0D3F9I5, A0A0D3FAK8, A0A0D3FCX9, A0A0D3FEF7, A0A0D3FGJ8, A0A0D3FRQ8, A0A0D3FTN8, A0A0D3FUV9, A0A0D3FWU7, A0A0D3G7C5, A0A0D3G9W4, A0A0D3GCI3, A0A0D3GFX1, A0A0D3GH74, A0A0D3GLB3, A0A0D3GLK2, A0A0D3H205, A0A0D3H2C0, A0A0D3H8D0, A0A0D3HHT1, A0A0D3HPF3 -> Mixed, incl. Kinesin-like protein, and BTB/POZ domain-containing protein POB1-like
A0A0D3ETX0, A0A0D3EXL3, A0A0D3EYA3, A0A0D3F2E3, A0A0D3F3B0, A0A0D3F9I5, A0A0D3FAK8, A0A0D3FGJ8, A0A0D3FRQ8, A0A0D3FUV9, A0A0D3FWU7, A0A0D3G7C5, A0A0D3G9W4, A0A0D3GH74, A0A0D3GLB3, A0A0D3GLK2, A0A0D3H205, A0A0D3H2C0, A0A0D3H8D0 -> Mixed, incl. Kinesin-like protein, and BTB/POZ domain-containing protein POB1-like
A0A0D3ETX0, A0A0D3EXL3, A0A0D3EYA3, A0A0D3F2E3, A0A0D3F3B0, A0A0D3FAK8, A0A0D3FGJ8, A0A0D3FRQ8, A0A0D3FUV9, A0A0D3G9W4, A0A0D3GH74, A0A0D3GLB3, A0A0D3GLK2, A0A0D3H8D0 -> Mixed, incl. BTB/POZ domain-containing protein POB1-like, and Kinesin-like protein
A0A0D3FAK8, A0A0D3FGJ8, A0A0D3FRQ8, A0A0D3G9W4, A0A0D3GH74, A0A0D3H8D0 -> Mixed, incl. Regulation of leaf formation, and BTB/POZ domain-containing protein POB1-like
A0A0D3F9I5, A0A0D3FWU7, A0A0D3G7C5, A0A0D3H205, A0A0D3H2C0 -> Mixed, incl. Spindle pole body-associated protein Vik1/Cik1, microtubule binding domain, and Regulation of secondary shoot formation
A0A0D3FSA9, A0A0D3GT74, A0A0D3HA98, A0A0D3HH72, A0A0D3HMH3 -> Mixed, incl. delta4-3-oxosteroid 5beta-reductase activity, and SUMO binding
A0A0D3FEF7, A0A0D3FTN8, A0A0D3GCI3, A0A0D3HHT1, A0A0D3HPF3 -> Mixed, incl. Tetratricopeptide repeat, and Aspartic acid proteinase inhibitor
A0A0D3ES95, A0A0D3F7N2, A0A0D3FAE3, A0A0D3FC16, A0A0D3FXR1, A0A0D3GEJ2 -> NudC family, and Negative regulation of microtubule depolymerization
A0A0D3ELY7, A0A0D3EPI3, A0A0D3EQB7, A0A0D3ER10, A0A0D3ETT4, A0A0D3EZE5, A0A0D3EZG8, A0A0D3F2W6, A0A0D3FR24, A0A0D3G4D7, A0A0D3GHM3, A0A0D3GSH5, A0A0D3GST1, A0A0D3H1L5, A0A0D3HTZ4 -> Mixed, incl. Glycogen synthase kinase 3, catalytic domain, and Embryo sac cellularization
A0A0D3ELY7, A0A0D3EPI3, A0A0D3ER10, A0A0D3EZG8, A0A0D3FR24, A0A0D3HTZ4 -> Mixed, incl. Embryo sac cellularization, and Cytokinetic process
A0A0D3EZE5, A0A0D3F2W6, A0A0D3G4D7, A0A0D3GHM3, A0A0D3GST1 -> Glycogen synthase kinase 3, catalytic domain
A0A0D3EIZ1, A0A0D3F374, A0A0D3FLK1, A0A0D3FQW7, A0A0D3FUU4, A0A0D3FUU5, A0A0D3FVD8, A0A0D3FYA9, A0A0D3G4P5, A0A0D3G4P8, A0A0D3G5Z7, A0A0D3G871, A0A0D3GLW6, A0A0D3GMW0, A0A0D3GQ48, A0A0D3GXP2, A0A0D3HC43, A0A0D3HWJ0 -> Mixed, incl. Cortical microtubule, and PHL domain
A0A0D3FLK1, A0A0D3FUU4, A0A0D3FUU5, A0A0D3FVD8, A0A0D3G5Z7, A0A0D3GLW6, A0A0D3HWJ0 -> Mixed, incl. Protein PYRICULARIA ORYZAE RESISTANCE 21, and Cortical microtubule
A0A0D3EIZ1, A0A0D3FQW7, A0A0D3G4P5, A0A0D3G4P8, A0A0D3G871, A0A0D3GQ48, A0A0D3GXP2, A0A0D3HC43 -> Mixed, incl. PHL domain, and Cortical microtubule
A0A0D3GF73, A0A0D3GFL6, A0A0D3GN03, A0A0D3HAR3, A0A0D3HX08 -> Mixed, incl. Thaumatin, conserved site, and Potassium transport
A0A0D3FKW9, A0A0D3FPB5, A0A0D3FRF4, A0A0D3G9E1, A0A0D3HA16 -> Flowering, and bub1-bub3 complex
A0A0D3EX36, A0A0D3EYY0, A0A0D3FL23, A0A0D3GIA0, A0A0D3GSJ3, A0A0D3GW46, A0A0D3HTW9 -> Mixed, incl. Copine, C-terminal, and Oxygen binding
A0A0D3EJF5, A0A0D3EK59, A0A0D3EKE0, A0A0D3EMN1, A0A0D3EP46, A0A0D3EQ97, A0A0D3ERT5, A0A0D3ETJ5, A0A0D3EZ77, A0A0D3EZS6, A0A0D3F0R3, A0A0D3F6Q5, A0A0D3F7P3, A0A0D3F7T3, A0A0D3FB04, A0A0D3FH23, A0A0D3FHM4, A0A0D3FLL8, A0A0D3FN21, A0A0D3FNB9, A0A0D3FP67, A0A0D3FPT6, A0A0D3FWH7, A0A0D3G0E7, A0A0D3G7I9, A0A0D3GB18, A0A0D3GCP2, A0A0D3GK95, A0A0D3GK96, A0A0D3GVC8, A0A0D3GWI3, A0A0D3H9B3, A0A0D3HIG2, A0A0D3HMW6, A0A0D3HWF3, A0A0D3HWF5, A0A0D3HWF9, A0A0D3HWL7 -> Circadian rhythm - plant, and Transcription factor PIF1-like, basic helix-loop-helix domain
A0A0D3EJF5, A0A0D3EK59, A0A0D3EKE0, A0A0D3EP46, A0A0D3EQ97, A0A0D3ETJ5, A0A0D3EZ77, A0A0D3EZS6, A0A0D3F0R3, A0A0D3F6Q5, A0A0D3F7P3, A0A0D3F7T3, A0A0D3FB04, A0A0D3FH23, A0A0D3FWH7, A0A0D3GB18, A0A0D3GCP2, A0A0D3GK95, A0A0D3GK96, A0A0D3GVC8, A0A0D3GWI3, A0A0D3H9B3, A0A0D3HIG2, A0A0D3HMW6 -> Circadian rhythm - plant
A0A0D3EK59, A0A0D3EQ97, A0A0D3EZS6, A0A0D3F6Q5, A0A0D3F7T3, A0A0D3FB04, A0A0D3FWH7, A0A0D3GB18, A0A0D3GCP2, A0A0D3GWI3 -> Mixed, incl. Cryptochrome, plant, and Protein EARLY FLOWERING 3-like
A0A0D3F6Q5, A0A0D3F7T3, A0A0D3FB04, A0A0D3FWH7, A0A0D3GB18 -> Cryptochrome, plant, and WD-repeat protein SPA1/2/3/4
A0A0D3EKE0, A0A0D3EZ77, A0A0D3F0R3, A0A0D3F7P3, A0A0D3FH23, A0A0D3GK95, A0A0D3GK96, A0A0D3GVC8, A0A0D3H9B3, A0A0D3HIG2, A0A0D3HMW6 -> PAS domain superfamily, and Two-component response regulator ARR-like
A0A0D3EKE0, A0A0D3FH23, A0A0D3GVC8, A0A0D3H9B3, A0A0D3HIG2, A0A0D3HMW6 -> Two-component response regulator ARR-like, and Negative regulation of cellulose biosynthetic process
A0A0D3EKD0, A0A0D3F9M6, A0A0D3FVD2, A0A0D3GFK0, A0A0D3H4U3 -> Mixed, incl. F-box protein, plant, and Rejection of pollen from other species
A0A0D3EMN1, A0A0D3ERT5, A0A0D3FHM4, A0A0D3FLL8, A0A0D3FN21, A0A0D3FNB9, A0A0D3FPT6, A0A0D3G0E7, A0A0D3G7I9, A0A0D3HWF3, A0A0D3HWF5, A0A0D3HWL7 -> Mixed, incl. Transcription factor PIF1-like, basic helix-loop-helix domain, and PAS fold
